# Ascorbate and aldarate metabolism - Staphylococcus sp. AntiMn-1
KEGG pathway stap00053
Organism: Staphylococcus sp. AntiMn-1 (Prokaryotes > Bacteria > Bacilli > Staphylococcus)
The steps and any description are KEGG's general ones. This genome's genes are matched to them by orthology.
Only part of this genome's gene assignments is listed here.
Class: Metabolism > Carbohydrate metabolism

Reactions
beta-D-Glucuronoside => D-Glucuronate. H2O + beta-D-Glucuronoside <=> D-Glucuronate + Alcohol (R01478, EC 3.2.1.31). Catalysed by beta-glucuronidase: AOB58_2260.
Ascorbate => L-Ascorbate 6-phosphate. Protein N(pi)-phospho-L-histidine + Ascorbate <=> Protein histidine + L-Ascorbate 6-phosphate (R07671, EC 2.7.1.194). Catalysed by ascorbate PTS system EIIA or EIIAB component: AOB58_2083; ascorbate PTS system EIIB component: AOB58_2084; ascorbate PTS system EIIC component: AOB58_2085.
L-Ribulose 5-phosphate <=> D-Xylulose 5-phosphate (R05850, EC 5.1.3.4). Catalysed by L-ribulose-5-phosphate 4-epimerase: AOB58_1937.
UDP-glucuronate <=> UDP-D-galacturonate (R01385, EC 5.1.3.6). Catalysed by UDP-glucuronate 4-epimerase: AOB58_1472.
D-Glucuronolactone <=> D-Glucarate. D-Glucuronolactone + NAD+ + 2 H2O <=> D-Glucarate + NADH + H+ (R02957, EC 1.2.1.3). Catalysed by aldehyde dehydrogenase (NAD+): AOB58_2625.
2,5-Dioxopentanoate <=> 2-Oxoglutarate. 2,5-Dioxopentanoate + NADP+ + H2O <=> 2-Oxoglutarate + NADPH + H+ (R00264, EC 1.2.1.3). Catalysed by aldehyde dehydrogenase (NAD+): AOB58_2625.
